A KEGG organism pathway
Organism: Marivirga arenosa (Prokaryotes > Bacteria > Bacteroidota > Marivirga)
Derived from the reference map by orthology, which does not show that the pathway is active here.
Only part of this genome's gene assignments is listed here.

Reaction sequence 1 (genes listed for only part of it)
Step 1: Acetyl-CoA + Oxaloacetate <=> Citrate. Reaction R00351.
Step 2: Citrate <=> cis-Aconitate. Citrate <=> cis-Aconitate + H2O (R01325, EC 4.2.1.3). Catalysed by aconitate hydratase A / 2-methylisocitrate dehydratase: acnA (QYS47_22280).
Step 3: cis-Aconitate <=> Isocitrate. Isocitrate <=> cis-Aconitate + H2O (R01900, EC 4.2.1.3). Catalysed by aconitate hydratase A / 2-methylisocitrate dehydratase: acnA.
Step 4: Isocitrate => Glyoxylate. Isocitrate <=> Succinate + Glyoxylate (R00479, EC 4.1.3.1). Catalysed by isocitrate/methylisocitrate lyase: aceA (QYS47_06270).
Step 5: Acetyl-CoA + Glyoxylate <=> (S)-Malate. (S)-Malate + CoA <=> Acetyl-CoA + H2O + Glyoxylate (R00472, EC 2.3.3.9). Catalysed by malate synthase: aceB (QYS47_06265).
Step 6: (S)-Malate <=> Oxaloacetate. (S)-Malate + NAD+ <=> Oxaloacetate + NADH + H+ (R00342, EC 1.1.1.37). Catalysed by malate dehydrogenase: mdh (QYS47_22660).

Further reactions
  (2S)-Ethylmalonyl-CoA <=> (2R)-Ethylmalonyl-CoA (R09979, EC 5.1.99.1). Catalysed by methylmalonyl-CoA/ethylmalonyl-CoA epimerase: mce (QYS47_08075).
  (S)-Methylmalonyl-CoA => (R)-Methylmalonyl-CoA. (R)-Methylmalonyl-CoA <=> (S)-Methylmalonyl-CoA (R02765, EC 5.1.99.1). Catalysed by methylmalonyl-CoA/ethylmalonyl-CoA epimerase: mce.
  Glycine => L-Serine. 5,10-Methylenetetrahydrofolate + Glycine + H2O <=> Tetrahydrofolate + L-Serine (R00945, EC 2.1.2.1). Catalysed by glycine hydroxymethyltransferase: glyA (QYS47_18285).
  Glycine => Ammonia. Glycine + Tetrahydrofolate + NAD+ <=> 5,10-Methylenetetrahydrofolate + Ammonia + CO2 + NADH + H+ (R01221, EC 1.4.1.27). Catalysed by glycine cleavage system P protein (glycine dehydrogenase): gcvP (QYS47_10375); dihydrolipoyl dehydrogenase: lpdA (QYS47_19995); glycine cleavage system T protein (aminomethyltransferase): gcvT (QYS47_34390); glycine cleavage system H protein: gcvH (QYS47_20185).
  Acetate => Acetyl-CoA. ATP + Acetate + CoA <=> AMP + Diphosphate + Acetyl-CoA (R00235, EC 6.2.1.1). Catalysed by acetyl-CoA synthetase: acs (QYS47_06070).

The pathway described above: Glyoxylate and dicarboxylate metabolism - Marivirga arenosa
KEGG pathway marp00630
Class: Metabolism > Carbohydrate metabolism

Modules complete in this genome
  Glyoxylate cycle (M00012)
  Glycine cleavage system (M00621)
